Organism: Saccharomyces kudriavzevii IFO 1802. Proteins placed by automatic annotation (unreviewed entries).

Sub-pathway: L-glutamate 5-semialdehyde from L-glutamate
Step 2 of 2: glutamate-5-semialdehyde dehydrogenase (EC 1.2.1.41). Genes: YOR323C (SKUD_182403, J6EFP3)
  L-glutamate 5-semialdehyde + phosphate + NADP(+) = L-glutamyl 5-phosphate + NADPH + H(+) [RHEA:19541]

Sub-pathway: L-proline from L-glutamate 5-semialdehyde
Step 1 of 1: pyrroline-5-carboxylate reductase (EC 1.5.1.2). Genes: YER023W (SKUD_159304, J8TI26)
  L-proline + NADP(+) = (S)-1-pyrroline-5-carboxylate + NADPH + 2 H(+) [RHEA:14109]

Pathway: L-proline biosynthesis (amino-acid biosynthesis) in Saccharomyces kudriavzevii IFO 1802.
